Syt7
Organism: Rattus norvegicus (translated from human by orthology)
Identifier: Q62747
Protein name: Synaptotagmin-7

Regulation collected from pathway and interaction resources:
Foxp3 regulates transcription of Syt7 [HTRIdb; PMID 20554955]
Phosphorylation at Ser103 by Prkaca [PhosphoSite]